A KEGG organism pathway
Organism: Peptoniphilus harei (Prokaryotes > Bacteria > other Bacillota > Peptoniphilus)
Derived from the reference map by orthology, which does not show that the pathway is active here.

[Genes]
rpoB (NCTC13077_00521): DNA-directed RNA polymerase subunit beta [K03043; EC 2.7.7.6]
rpoC (NCTC13077_00522): DNA-directed RNA polymerase subunit beta' [K03046; EC 2.7.7.6]
rpoA (NCTC13077_01380): DNA-directed RNA polymerase subunit alpha [K03040; EC 2.7.7.6]
NCTC13077_00758: DNA-directed RNA polymerase subunit omega [K03060; EC 2.7.7.6]

Name of this pathway: RNA polymerase - Peptoniphilus harei
KEGG pathway phar03020
Class: Genetic Information Processing > Transcription
